Organism: Weissella halotolerans DSM 20190. Proteins placed by automatic annotation (unreviewed entries).

Sub-pathway: carbamoyl phosphate from L-arginine
Step 1 of 2: arginine deiminase (EC 3.5.3.6). Genes: arcA (IV68_GL001231, A0A0R2G1F6)
  L-arginine + H2O = L-citrulline + NH4(+) [RHEA:19597]

Pathway: L-arginine degradation via ADI pathway (amino-acid degradation) in Weissella halotolerans DSM 20190.
